Pathway: Nicotinate and nicotinamide metabolism - Microcystis ichthyoblabe
KEGG pathway micd00760
Organism: Microcystis ichthyoblabe (Prokaryotes > Bacteria > Cyanobacteriota > Microcystis)
Derived from the reference map by orthology, which does not show that the pathway is active here.
Only part of this genome's gene assignments is listed here.
Class: Metabolism > Metabolism of cofactors and vitamins

[Reactions]
- Iminoaspartate => Quinolinate. Quinolinate + 2 H2O + Orthophosphate <=> Iminoaspartate + Glycerone phosphate (R04292, EC 2.5.1.72). Catalysed by quinolinate synthase: nadA (ACQY1Y_12400).
- Quinolinate => Nicotinate D-ribonucleotide. Nicotinate D-ribonucleotide + Diphosphate + CO2 <=> Quinolinate + 5-Phospho-alpha-D-ribose 1-diphosphate (R03348, EC 2.4.2.19). Catalysed by nicotinate-nucleotide pyrophosphorylase (carboxylating): nadC (ACQY1Y_05890).
- Nicotinate D-ribonucleotide => Nicotinate D-ribonucleoside. Nicotinate D-ribonucleotide + H2O <=> Nicotinate D-ribonucleoside + Orthophosphate (R03346, EC 3.1.3.5). Catalysed by 5'/3'-nucleotidase: surE (ACQY1Y_23735).
- Nicotinamide D-ribonucleotide => Nicotinamide-beta-riboside. Nicotinamide D-ribonucleotide + H2O <=> Nicotinamide-beta-riboside + Orthophosphate (R02323, EC 3.1.3.5). Catalysed by 5'/3'-nucleotidase: surE.
